Organism: Legionella norrlandica. Proteins placed by automatic annotation (unreviewed entries).

Sub-pathway: S-adenosyl-L-methionine from L-methionine
Step 1 of 1: methionine adenosyltransferase (EC 2.5.1.6). Genes: metK (EP47_02260, A0A0A2SRP9)
  L-methionine + ATP + H2O = S-adenosyl-L-methionine + phosphate + diphosphate [RHEA:21080]

Pathway: S-adenosyl-L-methionine biosynthesis (amino-acid biosynthesis) in Legionella norrlandica.
